Receptor: SSTR1
Organism: Bos taurus

Ligands in cell-cell communication lists:
- CORT: listed by ConnectomeDB2025; inferred from the human pair; PMID 9125122, 9650799
- SST (Somatostatin): listed by ConnectomeDB2025; inferred from the human pair; PMID 1346068